Organism: Dryobates pubescens. Proteins placed by automatic annotation (unreviewed entries).

Sub-pathway: selenocysteinyl-tRNA(Sec) from L-seryl-tRNA(Sec) (archaeal/eukaryal route)
Step 2 of 2: O-phospho-L-seryl-tRNA(Sec):L-selenocysteinyl-tRNA synthase (EC 2.9.1.2). Genes: N307_13462 (A0A093GV76)
  O-phospho-L-seryl-tRNA(Sec) + selenophosphate + H2O = L-selenocysteinyl-tRNA(Sec) + 2 phosphate [RHEA:25041]

Pathway: selenocysteinyl-tRNA(Sec) biosynthesis (aminoacyl-trna biosynthesis) in Dryobates pubescens.
